L-arginine degradation via ADI pathway in Actinomyces gaoshouyii

Class: Amino-acid degradation. Proteins placed by automatic annotation (unreviewed entries).

Sub-pathway: carbamoyl phosphate from L-arginine
Step 1 of 2: arginine deiminase (EC 3.5.3.6). Genes: arcA (GCM10011612_03410, A0A8H9H7J1)
  L-arginine + H2O = L-citrulline + NH4(+) [RHEA:19597]
